EMBL GEMs Haliscomenobacter hydrossis DSM 1100: Mannan Metabolism
Organism: Haliscomenobacter hydrossis DSM 1100
3 reactions and 1 gene.
The model file names no subsystems; reactions are grouped by the subsystem or pathway that their identifiers have in BiGG, VMH, KEGG or MetaCyc, so a group may be only a fragment of its pathway.

1. Mannase (MANA3)
   H2O + Mannotetraose -> D-Mannose + Mannotriose (beta-1,4)  (cytosol)
   Genes: WP_013764149.1

2. Mannase (MANA2)
   H2O + Mannotriose (beta-1,4) -> D-Mannose + Mannobiose (beta-1,4)  (cytosol)
   Genes: WP_013764149.1

3. Mannase (MANA1)
   H2O + Mannobiose (beta-1,4) -> 2 D-Mannose  (cytosol)
   Genes: WP_013764149.1